One subsystem of EMBL GEMs Phocea massiliensis Marseille P2769, a genome-scale metabolic model of Phocea massiliensis Marseille P2769: 3 reactions and 1 gene.
The model file names no subsystems; reactions are grouped by the subsystem or pathway that their identifiers have in BiGG, VMH, KEGG or MetaCyc, so a group may be only a fragment of its pathway.

1. Malic enzyme (NAD), EC 1.1.1.39
   L-Malate + NAD+ → CO2 + NADH + Pyruvate  (cytosol)
   Genes: WP_071427121.1

2. Malic enzyme (NADP), EC 1.1.1.40
   L-Malate + NADP+ → CO2 + NADPH + Pyruvate  (cytosol)
   Genes: WP_071427121.1

3. Phosphoenolpyruvate carboxykinase, EC 4.1.1.49
   ATP + Oxaloacetate → ADP + CO2 + Phosphoenolpyruvate  (cytosol)

Subsystem: Anaplerotic Reactions